# Lipid metabolism > lipid A biosynthesis > 3-deoxy-D-manno-octulosonic acid (Kdo) transferase (KdtA)

Organism: Avicennia marina
Source: MapMan bin assignment (PLAZA 5.0)

Genes assigned to this bin (1):
- MSTRG.5801

Identifier: 5.6.6
Parent bin: Lipid metabolism > lipid A biosynthesis
